4 hydroxyphenylacetate catabolism in Acetobacterium dehalogenans DSM 11527
Subsystem of EMBL GEMs Acetobacterium dehalogenans DSM 11527, a genome-scale metabolic model of Acetobacterium dehalogenans DSM 11527. It holds 7 reactions and 3 genes.
The model file names no subsystems; reactions are grouped by the subsystem or pathway that their identifiers have in BiGG, VMH, KEGG or MetaCyc, so a group may be only a fragment of its pathway.

1. 4 hydroxyphenylacetate 3 monooxygenase FADH2 (4HOXPACMOF), EC 1.14.14.9
   FADH2 + O2 + 4-Hydroxyphenylacetate => FAD + H2O + 3-4-Dihydroxyphenylacetate  (cytosol)
   Genes: WP_026394179.1

2. 3 4 dihydroxyphenylacetate 2 3 dioxygenase (DHPDO), EC 1.13.11.15
   O2 + 3-4-Dihydroxyphenylacetate => H+ + 2-Hydroxy-5-carboxymethylmuconate-Semialdehyde  (cytosol)

3. 4 carboxy 2 hydroxymuconate 6 semialdehyde dehydrogenase (CMCMSAD), EC 1.2.1.60
   H2O + NAD+ + 2-Hydroxy-5-carboxymethylmuconate-Semialdehyde => 2 H+ + NADH + 5-Carboxymethyl-2-hydroxymuconate  (cytosol)
   Genes: WP_026394038.1

4. 4 hydroxyphenylacetate 3 monooxygenase nadh (HPA3MO), EC 1.14.14.9
   H+ + NADH + O2 + 4-Hydroxyphenylacetate => H2O + NAD+ + 3-4-Dihydroxyphenylacetate  (cytosol)
   Genes: WP_026394179.1

5. 5 carboxy 2 oxohept 3 enedioate decarboxylation (OPTCCL)
   H+ + 5-Carboxy-2-oxohept-3-enedioate => CO2 + 2-Hydroxyhepta-2-4-dienedioate  (cytosol)
   Genes: WP_026395261.1

6. 2hh24dd hydratase (2HH24DDH)
   H2O + 2-Hydroxyhepta-2-4-dienedioate => 4-Hydroxy-2-ketopimelate  (cytosol)

7. 4h2kpi Lyase (4H2KPILY), EC 4.1.2.52
   4-Hydroxy-2-ketopimelate => Pyruvate + Succinic semialdehyde  (cytosol)

Genes: WP_026394179.1, WP_026394038.1, WP_026395261.1